# External stimuli response > pathogen > pattern-triggered immunity (PTI) network > fungal elicitor response > CERK1-LYK5 chitin receptor complex > component CERK1

Organism: Brassica rapa
Source: MapMan bin assignment (PLAZA 5.0)

Genes assigned to this bin (1):
- BraA05t21597Z

Identifier: 26.9.1.2.1.2
Parent bin: External stimuli response > pathogen > pattern-triggered immunity (PTI) network > fungal elicitor response > CERK1-LYK5 chitin receptor complex
